Chondroitin sulfate biosynthesis in Frieseomelitta varia

Class: Glycan metabolism. Proteins placed by automatic annotation (unreviewed entries).

Member: protein xylosyltransferase (EC 2.4.2.26). Genes: E2986_06506 (A0A833RWG4)
  L-seryl-[protein] + UDP-alpha-D-xylose = 3-O-(beta-D-xylosyl)-L-seryl-[protein] + UDP + H(+) [RHEA:50192]
